Type IVB secretion/DNA transfer system in Youhaiella tibetensis fig4

Genome GCF_008000755.1 (Alphaproteobacteria); 1 of 7 orthologous groups present.

- DotG, Type IVB secretion/DNA transfer system protein DotG/IcmE, contains pentapeptide repeats (COG1357): FNA67_RS03520 (WP_147655093.1, 251 aa), FNA67_RS08250 (WP_170267252.1, 259 aa), FNA67_RS11090 (WP_053167855.1, 121 aa), FNA67_RS12880 (WP_147656302.1, 255 aa), FNA67_RS16855 (WP_170267346.1, 250 aa)
Not found in this genome: DotC (COG6034), DotD (COG6035), DotE (COG6036), DotF (COG6037), DotH (COG6038), DotN (COG6039)
